MapMan bin: Protein biosynthesis > organelle machinery > mitochondrial ribosome > small ribosomal subunit proteome > component mtRPS11
Species: Erigeron canadensis
Database: MapMan bin assignment (PLAZA 5.0)
Identifier: 17.7.1.2.9
Parent bin: Protein biosynthesis > organelle machinery > mitochondrial ribosome > small ribosomal subunit proteome

Genes assigned to this bin (1):
- ECA240G0490
